Thiamine diphosphate biosynthesis in Thermomonas carbonis

Class: Cofactor biosynthesis. Proteins placed by automatic annotation (unreviewed entries).

Sub-pathway: thiamine phosphate from 4-amino-2-methyl-5-diphosphomethylpyrimidine and 4-methyl-5-(2-phosphoethyl)-thiazole
Step 1 of 1: thiamine phosphate synthase (EC 2.5.1.3). Genes: thiE (H9L16_02435, A0A7G9SRM6)
  2-[(2R,5Z)-2-carboxy-4-methylthiazol-5(2H)-ylidene]ethyl phosphate + 4-amino-2-methyl-5-(diphosphooxymethyl)pyrimidine + 2 H(+) = thiamine phosphate + CO2 + diphosphate [RHEA:47844]
  4-methyl-5-(2-phosphooxyethyl)-thiazole + 4-amino-2-methyl-5-(diphosphooxymethyl)pyrimidine + H(+) = thiamine phosphate + diphosphate [RHEA:22328]
  2-(2-carboxy-4-methylthiazol-5-yl)ethyl phosphate + 4-amino-2-methyl-5-(diphosphooxymethyl)pyrimidine + 2 H(+) = thiamine phosphate + CO2 + diphosphate [RHEA:47848]

Sub-pathway: thiamine diphosphate from thiamine phosphate
Step 1 of 1: thiamine-phosphate kinase (EC 2.7.4.16). Genes: thiL (H9L16_07915, A0A7G9SUC5)
  thiamine phosphate + ATP = thiamine diphosphate + ADP [RHEA:15913]

Not placed at a step:
Member: phosphomethylpyrimidine synthase (EC 4.1.99.17). Genes: thiC (H9L16_02585, A0A7G9SRQ5)
  5-amino-1-(5-phospho-beta-D-ribosyl)imidazole + S-adenosyl-L-methionine = 4-amino-2-methyl-5-(phosphooxymethyl)pyrimidine + CO + 5'-deoxyadenosine + formate + L-methionine + 3 H(+) [RHEA:24840]
Member: thiazole synthase (EC 2.8.1.10). Genes: thiG (H9L16_02030, A0A7G9SRG1)
  [ThiS sulfur-carrier protein]-C-terminal-Gly-aminoethanethioate + 2-iminoacetate + 1-deoxy-D-xylulose 5-phosphate = [ThiS sulfur-carrier protein]-C-terminal Gly-Gly + 2-[(2R,5Z)-2-carboxy-4-methylthiazol-5(2H)-ylidene]ethyl phosphate + 2 H2O + H(+) [RHEA:26297]
Other members. Genes: thiD (H9L16_15400, A0A7G9SQ70)
